EMBL GEMs Streptococcus minor DSM 17118: Transport
Organism: Streptococcus minor DSM 17118
82 reactions and 75 genes.
The model file names no subsystems; reactions are grouped by the subsystem or pathway that their identifiers have in BiGG, VMH, KEGG or MetaCyc, so a group may be only a fragment of its pathway.

reaction | equation | compartment | EC | gene rule | PMID
2  hydroxymethyl phenol transport inout via proton symport | H+ [extracellular space] + 2 Hydroxymethyl phenol [extracellular space] <=> H+ [cytosol] + 2 Hydroxymethyl phenol [cytosol] | several | - | - | -
L arabinitol transport via passive diffusion | L Arabinitol [extracellular space] <=> L Arabinitol [cytosol] | several | - | - | -
4 aminobenzoate extracellular to cytosol | 4-Aminobenzoate [extracellular space] <=> 4-Aminobenzoate [cytosol] | several | - | - | -
N acetyl D mannosamine proton symport | N-Acetyl-D-mannosamine [extracellular space] + H+ [extracellular space] => N-Acetyl-D-mannosamine [cytosol] + H+ [cytosol] | several | - | - | -
Acetoin efflux  via ABC system | ATP [cytosol] + H2O [cytosol] + R Acetoin [cytosol] => ADP [cytosol] + H+ [cytosol] + Phosphate [cytosol] + R Acetoin [extracellular space] | several | - | - | -
Adenosine transport in via proton symport | Adenosine [extracellular space] + H+ [extracellular space] => Adenosine [cytosol] + H+ [cytosol] | several | - | - | -
L-alanine transport via ABC system | ATP [cytosol] + H2O [cytosol] + L-Alanine [extracellular space] => ADP [cytosol] + L-Alanine [cytosol] + H+ [cytosol] + Phosphate [cytosol] | several | - | WP_018167629.1 and WP_018167630.1 and WP_018167631.1 and WP_018167632.1 and WP_018167633.1 | -
L-arabinose transport via proton symport | L-Arabinose [extracellular space] + H+ [extracellular space] <=> L-Arabinose [cytosol] + H+ [cytosol] | several | - | - | -
Arbutin transport via PEPPyr PTS | Phosphoenolpyruvate [cytosol] + Arbutin [extracellular space] => Arbutin 6-phosphate [cytosol] + Pyruvate [cytosol] | several | - | WP_018166766.1 and WP_018167572.1 and WP_018167573.1 | -
L aspartate reversible transport via proton symport | L-Aspartate [extracellular space] + H+ [extracellular space] <=> L-Aspartate [cytosol] + H+ [cytosol] | several | - | WP_018167457.1 | -
Calcium efflux  via ABC system | ATP [cytosol] + Calcium [cytosol] + H2O [cytosol] => ADP [cytosol] + H+ [cytosol] + Phosphate [cytosol] + Calcium [extracellular space] | several | 3.6.3, 3.6.3.8 | WP_018167110.1 | -
Cadmium transport out via ABC system | ATP [cytosol] + Cadmium [cytosol] + H2O [cytosol] => ADP [cytosol] + H+ [cytosol] + Phosphate [cytosol] + Cadmium [extracellular space] | several | 3.6.3.46 | WP_018167552.1 | -
Cadminum transport out via antiport | Cadmium [cytosol] + H+ [extracellular space] + Potassium [extracellular space] => H+ [cytosol] + Potassium [cytosol] + Cadmium [extracellular space] | several | - | WP_018166225.1 | -
Cellobiose transport via PEP:Pyr PTS | Phosphoenolpyruvate [cytosol] + Cellobiose [extracellular space] => Pyruvate [periplasm] + 6pgg c [cytosol] | several | - | WP_018166512.1 | -
Choline transport via ABC system | ATP [cytosol] + H2O [cytosol] + Choline [extracellular space] => ADP [cytosol] + Choline [cytosol] + H+ [cytosol] + Phosphate [cytosol] | several | - | WP_018166328.1 and WP_018167076.1 | -
COAt | Coenzyme A [extracellular space] <=> Coenzyme A [cytosol] | several | - | - | -
Copper export via ATPase | ATP [cytosol] + Cu2+ [cytosol] + H2O [cytosol] => ADP [cytosol] + H+ [cytosol] + Phosphate [cytosol] + Cu2+ [extracellular space] | several | 3.6.3.4 | WP_018167728.1 | -
Cytidine transport in via proton symport | Cytidine [extracellular space] + H+ [extracellular space] => Cytidine [cytosol] + H+ [cytosol] | several | - | - | -
Dodecanoate transport via proton symport | Dodecanoate (n-C12:0) [periplasm] + H+ [periplasm] => Dodecanoate (n-C12:0) [cytosol] + H+ [cytosol] | several | - | - | -
Dextrin transport in via proton symport | H+ [extracellular space] + Dextrin [extracellular space] => H+ [cytosol] + Dextrin [cytosol] | several | - | - | -
Dipeptide transport via ABC system  cgly | ATP [cytosol] + H2O [cytosol] + Cys-Gly [extracellular space] => ADP [cytosol] + Cys-Gly [cytosol] + H+ [cytosol] + Phosphate [cytosol] | several | - | WP_018166095.1 and WP_018166097.1 and WP_018166098.1 and WP_018166910.1 | -
Iron (II) transport via ABC system | ATP [cytosol] + H2O [cytosol] + Fe2+ [extracellular space] => ADP [cytosol] + Fe2+ [cytosol] + H+ [cytosol] + Phosphate [cytosol] | several | - | WP_018167753.1 or WP_026183349.1 or (WP_018167753.1 and WP_018167754.1) | -
Ferric iron uptake, plasma membrane | Fe3+ [extracellular space] => Fe3+ [cytosol] | several | - | WP_018166156.1 and WP_018166158.1 and WP_026183244.1 | -
Folate transport via proton simport | H+ [extracellular space] + Folate [extracellular space] <=> H+ [cytosol] + Folate [cytosol] | several | - | - | -
D-fructose transport via PEP:Pyr PTS | Phosphoenolpyruvate [cytosol] + D-Fructose [extracellular space] => D-Fructose 1-phosphate [cytosol] + Pyruvate [cytosol] | several | - | WP_018167309.1 | -
D-galacturonate transport via proton symport, reversible | D-Galacturonate [extracellular space] + H+ [extracellular space] <=> D-Galacturonate [cytosol] + H+ [cytosol] | several | - | WP_018167458.1 | -
D-glucosamine transport via PEP:Pyr PTS | Phosphoenolpyruvate [cytosol] + D-Glucosamine [extracellular space] => D-Glucosamine 6-phosphate [cytosol] + Pyruvate [cytosol] | several | - | WP_018166904.1 and WP_018167572.1 and WP_018167573.1 | -
D-gluconate transport via proton symport, reversible | D-Gluconate [extracellular space] + H+ [extracellular space] <=> D-Gluconate [cytosol] + H+ [cytosol] | several | - | - | -
D-glucose transport via PEP:Pyr PTS | Phosphoenolpyruvate [cytosol] + D-Glucose [extracellular space] => D-Glucose 6-phosphate [cytosol] + Pyruvate [cytosol] | several | - | WP_018166904.1 and WP_018167572.1 and WP_018167573.1 | -
D-glucuronate transport via proton symport, reversible | D-Glucuronate [extracellular space] + H+ [extracellular space] <=> D-Glucuronate [cytosol] + H+ [cytosol] | several | - | WP_018167458.1 | -
L-glutamine transport via ABC system | ATP [cytosol] + H2O [cytosol] + L-Glutamine [extracellular space] => ADP [cytosol] + L-Glutamine [cytosol] + H+ [cytosol] + Phosphate [cytosol] | several | 3.6.3.21 | WP_018166734.1 and WP_018167564.1 and WP_018167565.1 | -
L-glutamate transport via ABC system | ATP [cytosol] + H2O [cytosol] + L-Glutamate [extracellular space] => ADP [cytosol] + L-Glutamate [cytosol] + H+ [cytosol] + Phosphate [cytosol] | several | 3.6.3.21 | WP_018166111.1 and WP_018167755.1 | -
L glutamate transport via proton symport  reversible | L-Glutamate [extracellular space] + H+ [extracellular space] <=> L-Glutamate [cytosol] + H+ [cytosol] | several | - | WP_018167457.1 | -
Na+/glutamate symport | L-Glutamate [extracellular space] + Sodium [extracellular space] => L-Glutamate [cytosol] + Sodium [cytosol] | several | - | WP_018167457.1 | -
Glycine betaine transport via proton symport, reversible | Glycine betaine [extracellular space] + H+ [extracellular space] <=> Glycine betaine [cytosol] + H+ [cytosol] | several | - | - | -
Hexadecanoate transport via proton symport | H+ [periplasm] + Hexadecanoate (n-C16:0) [periplasm] => H+ [cytosol] + Hexadecanoate (n-C16:0) [cytosol] | several | - | WP_018166978.1 | -
Ydroxyphenylacetate transport in via proton symporter | H+ [extracellular space] + 4-Hydroxyphenylacetate [extracellular space] <=> H+ [cytosol] + 4-Hydroxyphenylacetate [cytosol] | several | - | - | -
Hydroquinone transport inout via proton symport | H+ [extracellular space] + Hydroquinone [extracellular space] <=> H+ [cytosol] + Hydroquinone [cytosol] | several | - | - | -
Indoleacetaldehyde transport  extracellular | Indole 3 acetaldehyde [cytosol] <=> Indole 3 acetaldehyde [extracellular space] | several | - | - | -
L-isoleucine transport via ABC system | ATP [cytosol] + H2O [cytosol] + L-Isoleucine [extracellular space] => ADP [cytosol] + H+ [cytosol] + L-Isoleucine [cytosol] + Phosphate [cytosol] | several | - | WP_018167629.1 and WP_018167630.1 and WP_018167631.1 and WP_018167632.1 and WP_018167633.1 | -
L isoleucine reversible transport via proton symport | H+ [extracellular space] + L-Isoleucine [extracellular space] <=> H+ [cytosol] + L-Isoleucine [cytosol] | several | - | WP_018166319.1 | -
Potassium transport via uniport (facilitated diffusion) | Potassium [extracellular space] => Potassium [cytosol] | several | - | WP_026183326.1 | -
Lactose transport via PEP:Pyr PTS | Phosphoenolpyruvate [cytosol] + Lactose [extracellular space] => Pyruvate [cytosol] + Lactose-6-phosphate [cytosol] | several | - | WP_018167139.1 and WP_018167140.1 | -
Lactose transport via ABC system (import) | ATP [cytosol] + H2O [cytosol] + Lactose [extracellular space] => ADP [cytosol] + H+ [cytosol] + Lactose [cytosol] + Phosphate [cytosol] | several | - | WP_018167786.1 and WP_018167787.1 and WP_018167788.1 | -
L-leucine transport via ABC system | ATP [cytosol] + H2O [cytosol] + L-Leucine [extracellular space] => ADP [cytosol] + H+ [cytosol] + L-Leucine [cytosol] + Phosphate [cytosol] | several | - | WP_018167629.1 and WP_018167630.1 and WP_018167631.1 and WP_018167632.1 and WP_018167633.1 | -
L leucine reversible transport via proton symport | H+ [extracellular space] + L-Leucine [extracellular space] <=> H+ [cytosol] + L-Leucine [cytosol] | several | - | WP_018166319.1 | -
Maltose transport via ABC system | ATP [cytosol] + H2O [cytosol] + Maltose [extracellular space] => ADP [cytosol] + H+ [cytosol] + Maltose [cytosol] + Phosphate [cytosol] | several | 3.6.3.19 | WP_018166579.1 and WP_018166580.1 and WP_018166581.1 | -
Maltohexaose transport via ABC system | ATP [cytosol] + H2O [cytosol] + Maltohexaose [extracellular space] => ADP [cytosol] + H+ [cytosol] + Maltohexaose [cytosol] + Phosphate [cytosol] | several | - | - | -
Magnesium transport via ABC system | ATP [cytosol] + H2O [cytosol] + Magnesium [extracellular space] => ADP [cytosol] + H+ [cytosol] + Magnesium [cytosol] + Phosphate [cytosol] | several | 3.6.3.2 | WP_018166751.1 | -
Manganese transport via ABC system | ATP [cytosol] + H2O [cytosol] + Mn2+ [extracellular space] => ADP [cytosol] + H+ [cytosol] + Mn2+ [cytosol] + Phosphate [cytosol] | several | 3.6.3.35 | WP_018166149.1 or (WP_018166410.1 and WP_018166411.1 and WP_018166412.1 and WP_018166413.1) | -
Mannitol transport via PEP:Pyr PTS | Phosphoenolpyruvate [cytosol] + D-Mannitol [extracellular space] => D-Mannitol 1-phosphate [cytosol] + Pyruvate [cytosol] | several | - | WP_018167469.1 and WP_018167572.1 and WP_018167573.1 | -
Nitrate transport in via proton symport | H+ [extracellular space] + Nitrate [extracellular space] => H+ [cytosol] + Nitrate [cytosol] | several | - | - | -
O-antigen unit (O5) translocase | H+ [periplasm] + Undecaprenyl diphosphate galactose-rhamnose-mannose-abequose-acetyl [cytosol] => H+ [cytosol] + Undecaprenyl diphosphate galactose-rhamnose-mannose-abequose-acetyl [periplasm] | several | - | - | -
O-antigen unit (O5) translocase | Undecaprenyl diphosphate galactose-rhamnose-mannose-abequose-acetyl [periplasm] => Undecaprenyl diphosphate galactose-rhamnose-mannose-abequose-acetyl [extracellular space] | several | - | - | -
Octadecanoate transport via proton symport | H+ [periplasm] + Octadecanoate (n-C18:0) [periplasm] => H+ [cytosol] + Octadecanoate (n-C18:0) [cytosol] | several | - | - | -
Octadecenoate transport via proton symport | H+ [periplasm] + Octadecenoate (n-C18:1) [periplasm] => H+ [cytosol] + Octadecenoate (n-C18:1) [cytosol] | several | - | - | -
Pdima translocase | Phthiocerol dimycocerosate A (Mtb) [cytosol] => Phthiocerol dimycocerosate A (Mtb) [extracellular space] | several | - | - | -
Phosphate transport via ABC system | ATP [cytosol] + H2O [cytosol] + Phosphate [extracellular space] => ADP [cytosol] + H+ [cytosol] + 2 Phosphate [cytosol] | several | 3.6.3.27 | WP_018167437.1 or (WP_018167436.1 and WP_018167437.1 and WP_018167438.1 and WP_018167439.1 and WP_018167440.1) | -
L-proline transport via ABC system | ATP [cytosol] + H2O [cytosol] + L-Proline [extracellular space] => ADP [cytosol] + H+ [cytosol] + Phosphate [cytosol] + L-Proline [cytosol] | several | - | (WP_018166328.1 and WP_018167076.1) or (WP_018166553.1 and WP_018167079.1) | -
QUINtex | Quinate [extracellular space] <=> Quinate [periplasm] | several | - | - | -
Raffinose transport in via proton symport | H+ [extracellular space] + Raffinose [extracellular space] => H+ [cytosol] + Raffinose [cytosol] | several | - | - | -
Riboflavin transport in via proton symport | H+ [extracellular space] + Riboflavin [extracellular space] => H+ [cytosol] + Riboflavin [cytosol] | several | - | - | -
Salicin transport via PEP:Pyr PTS | Phosphoenolpyruvate [cytosol] + Salicin [extracellular space] => Pyruvate [cytosol] + Salicin 6-phosphate [cytosol] | several | - | WP_018166766.1 and WP_018167572.1 and WP_018167573.1 | -
Sulfate transport in via proton symport | H+ [extracellular space] + Sulfate [extracellular space] => H+ [cytosol] + Sulfate [cytosol] | several | - | WP_026183356.1 | -
Spermidine transport via ABC system | ATP [cytosol] + H2O [cytosol] + Spermidine [extracellular space] => ADP [cytosol] + H+ [cytosol] + Phosphate [cytosol] + Spermidine [cytosol] | several | 3.6.3.31 | WP_018167370.1 and WP_018167371.1 and WP_018167372.1 and WP_018167373.1 | -
Sulfur diffusion | Sulfur [extracellular space] <=> Sulfur [cytosol] | several | - | none (spontaneous) | -
Sucrose transport via PEP:Pyr PTS | Phosphoenolpyruvate [cytosol] + Sucrose [extracellular space] => Pyruvate [cytosol] + Sucrose 6-phosphate [cytosol] | several | - | WP_018166766.1 and WP_018167572.1 and WP_018167573.1 | -
Tartrate/succinate antiporter | Succinate [cytosol] + L-tartrate [extracellular space] <=> L-tartrate [cytosol] + Succinate [extracellular space] | several | - | - | -
Trehalose transport via PEP:Pyr PTS | Phosphoenolpyruvate [cytosol] + Trehalose [extracellular space] => Pyruvate [cytosol] + Alpha,alpha'-Trehalose 6-phosphate [cytosol] | several | 2.7.1.69 | WP_018166766.1 and WP_018167572.1 and WP_018167573.1 | -
L tryptophan reversible transport via proton symport | H+ [extracellular space] + L-Tryptophan [extracellular space] <=> H+ [cytosol] + L-Tryptophan [cytosol] | several | - | - | -
Tetradecanoate transport via proton symport | H+ [periplasm] + Tetradecanoate (n-C14:0) [periplasm] => H+ [cytosol] + Tetradecanoate (n-C14:0) [cytosol] | several | - | - | -
Uracil transport in via proton symport | H+ [extracellular space] + Uracil [extracellular space] => H+ [cytosol] + Uracil [cytosol] | several | - | WP_018166628.1 | -
L-valine transport via ABC system | ATP [cytosol] + H2O [cytosol] + L-Valine [extracellular space] => ADP [cytosol] + H+ [cytosol] + Phosphate [cytosol] + L-Valine [cytosol] | several | - | WP_018167629.1 and WP_018167630.1 and WP_018167631.1 and WP_018167632.1 and WP_018167633.1 | -
L valine reversible transport via proton symport | H+ [extracellular space] + L-Valine [extracellular space] <=> H+ [cytosol] + L-Valine [cytosol] | several | - | WP_018166319.1 | -
Cobalt transport via ABC system | ATP [cytosol] + H2O [cytosol] + Co2+ [extracellular space] => ADP [cytosol] + Co2+ [cytosol] + H+ [cytosol] + Phosphate [cytosol] | several | - | (WP_018166305.1 and WP_018166306.1) or (WP_018166539.1 and WP_018166540.1 and WP_018166541.1) | -
Cobalt (Co+2) transport via diffusion (extracellular to cytoplasm) | Co2+ [cytosol] <=> Co2+ [extracellular space] | several | - | - | -
Formate transport in via proton symport | Formate [extracellular space] + H+ [extracellular space] => Formate [cytosol] + H+ [cytosol] | several | - | WP_018166623.1 | -
Formate transport out via proton antiport | Formate [cytosol] + H+ [extracellular space] => H+ [cytosol] + Formate [extracellular space] | several | - | WP_018166623.1 | -
Nitrite transport in via proton symport, reversible | H+ [extracellular space] + Nitrite [extracellular space] <=> H+ [cytosol] + Nitrite [cytosol] | several | - | WP_018166563.1 or WP_018166623.1 | -
Nitrite transport out via proton antiport | Nitrite [cytosol] + H+ [extracellular space] => H+ [cytosol] + Nitrite [extracellular space] | several | - | WP_018166563.1 | -
Zinc transport out via antiport | Zinc [cytosol] + H+ [extracellular space] + Potassium [extracellular space] => H+ [cytosol] + Potassium [cytosol] + Zinc [extracellular space] | several | - | WP_018166225.1 | -
Zinc transport via ABC system | ATP [cytosol] + H2O [cytosol] + Zinc [extracellular space] => ADP [cytosol] + H+ [cytosol] + Phosphate [cytosol] + Zinc [cytosol] | several | 3.6.3.5 | WP_018166149.1 or (WP_018166150.1 and WP_018166923.1 and WP_026183243.1) | -